L-methionine biosynthesis via salvage pathway in Lentimicrobium saccharophilum

Class: Amino-acid biosynthesis. Proteins placed by automatic annotation (unreviewed entries).

Sub-pathway: L-methionine from S-methyl-5-thio-alpha-D-ribose 1-phosphate
Step 1 of 6: S-methyl-5-thioribose-1-phosphate isomerase (EC 5.3.1.23). Genes: mtnA (TBC1_11148, A0A0S7BXP6)
  5-(methylsulfanyl)-alpha-D-ribose 1-phosphate = 5-(methylsulfanyl)-D-ribulose 1-phosphate [RHEA:19989]
